Siroheme biosynthesis in Vreelandella songnenensis

Class: Porphyrin-containing compound metabolism. Proteins placed by automatic annotation (unreviewed entries).

Other members. Genes: B0H98_10763 (A0A2T0V1G7), B0H98_103244 (A0A2T0V557)
